Tetrahydrofolate interconversion in Occultella aeris

Class: One-carbon metabolism. Proteins placed by automatic annotation (unreviewed entries).

Member: glycine hydroxymethyltransferase (EC 2.1.2.1). Genes: glyA1 (HALOF300_03066, A0A7M4DLP9)
  (6R)-5,10-methylene-5,6,7,8-tetrahydrofolate + glycine + H2O = (6S)-5,6,7,8-tetrahydrofolate + L-serine [RHEA:15481]
Member: methylenetetrahydrofolate reductase (NADH) (EC 1.5.1.54); methylenetetrahydrofolate reductase [NAD(P)H] (EC 1.5.1.20). Genes: metF (HALOF300_00754, A0A7M4DF63)
  (6S)-5-methyl-5,6,7,8-tetrahydrofolate + NAD(+) = (6R)-5,10-methylene-5,6,7,8-tetrahydrofolate + NADH + H(+) [RHEA:19821]
Member: methenyltetrahydrofolate cyclohydrolase (EC 3.5.4.9); methylenetetrahydrofolate dehydrogenase (NADP(+)) (EC 1.5.1.5). Genes: folD (HALOF300_03067, A0A7M4DLQ0)
  (6R)-5,10-methenyltetrahydrofolate + H2O = (6R)-10-formyltetrahydrofolate + H(+) [RHEA:23700]
  (6R)-5,10-methylene-5,6,7,8-tetrahydrofolate + NADP(+) = (6R)-5,10-methenyltetrahydrofolate + NADPH [RHEA:22812]
Other members. Genes: yitJ (HALOF300_04738, A0A7M4DRE3), HALOF300_04743 (A0A7M4DRE8)
